L-cysteine biosynthesis in Novosphingobium ginsenosidimutans

Class: Amino-acid biosynthesis. Proteins placed by automatic annotation (unreviewed entries).

Sub-pathway: L-cysteine from L-serine
Step 2 of 2: cysteine synthase (EC 2.5.1.47). Genes: cysK (FRF71_13815, A0A5B8S6E9)
  O-acetyl-L-serine + hydrogen sulfide = L-cysteine + acetate [RHEA:14829]
